Inositol phosphate metabolism - Rodentibacter pneumotropicus
KEGG pathway rpne00562
Organism: Rodentibacter pneumotropicus (Prokaryotes > Bacteria > other Gammaproteobacteria > Rodentibacter)
Genes are placed on KEGG's reference pathway by orthology. The organism may not use every step.
Class: Metabolism > Carbohydrate metabolism

[Reactions]
  1D-myo-Inositol 3-phosphate => myo-Inositol. 1D-myo-Inositol 3-phosphate + H2O <=> myo-Inositol + Orthophosphate (R01187, EC 3.1.3.25). Catalysed by myo-inositol-1(or 4)-monophosphatase: suhB (NCTC8284_02675).
  Inositol 1-phosphate => myo-Inositol. Inositol 1-phosphate + H2O <=> myo-Inositol + Orthophosphate (R01185, EC 3.1.3.25). Catalysed by myo-inositol-1(or 4)-monophosphatase: suhB.
  myo-Inositol <=> 2,4,6/3,5-Pentahydroxycyclohexanone. myo-Inositol + NAD+ <=> 2,4,6/3,5-Pentahydroxycyclohexanone + NADH + H+ (R01183, EC 1.1.1.18). Catalysed by myo-inositol 2-dehydrogenase / D-chiro-inositol 1-dehydrogenase: ydgJ (NCTC8284_03560).
  2,4,6/3,5-Pentahydroxycyclohexanone <=> 3D-3,5/4-Trihydroxycyclohexane-1,2-dione. 2,4,6/3,5-Pentahydroxycyclohexanone <=> 3D-3,5/4-Trihydroxycyclohexane-1,2-dione + H2O (R02782, EC 4.2.1.44). Catalysed by inosose dehydratase: iolE (NCTC8284_03562).
  5-Deoxy-D-glucuronate <=> 2-Deoxy-5-keto-D-gluconic acid (R08503, EC 5.3.1.30). Catalysed by 5-deoxy-glucuronate isomerase: iolB (NCTC8284_03573).
  3-Oxopropanoate => Acetyl-CoA. 3-Oxopropanoate + CoA + NAD+ <=> Acetyl-CoA + CO2 + NADH + H+ (R00705, EC 1.2.1.18, 1.2.1.27). Catalysed by malonate-semialdehyde dehydrogenase (acetylating) / methylmalonate-semialdehyde dehydrogenase: hpcC_3 (NCTC8284_03575).
  3-Oxopropanoate => Acetyl-CoA. 3-Oxopropanoate + CoA + NADP+ <=> Acetyl-CoA + CO2 + NADPH + H+ (R00706, EC 1.2.1.18). Catalysed by malonate-semialdehyde dehydrogenase (acetylating) / methylmalonate-semialdehyde dehydrogenase: hpcC_3.
  Glycerone phosphate => D-Glyceraldehyde 3-phosphate. D-Glyceraldehyde 3-phosphate <=> Glycerone phosphate (R01015, EC 5.3.1.1). Catalysed by triosephosphate isomerase (TIM): tpiA1_1 (NCTC8284_00537).
  myo-Inositol 4-phosphate => myo-Inositol. myo-Inositol 4-phosphate + H2O <=> myo-Inositol + Orthophosphate (R01186, EC 3.1.3.25). Catalysed by myo-inositol-1(or 4)-monophosphatase: suhB.
  1D-chiro-Inositol <=> 1-Keto-D-chiro-inositol. 1D-chiro-Inositol + NAD+ <=> 1-Keto-D-chiro-inositol + NADH + H+ (R09951, EC 1.1.1.369). Catalysed by myo-inositol 2-dehydrogenase / D-chiro-inositol 1-dehydrogenase: ydgJ.

[Compounds on the reference map, across all species]
Acetyl-CoA; D-Glucose 6-phosphate; Glycerone phosphate; D-Glyceraldehyde 3-phosphate; myo-Inositol; D-Glucuronate; 3-Oxopropanoate; D-Tagaturonate; 1,2-Diacyl-sn-glycerol; 2,4,6/3,5-Pentahydroxycyclohexanone; Inositol 1-phosphate; 1-Phosphatidyl-D-myo-inositol; Phytic acid; 1D-myo-Inositol 1,4-bisphosphate; 1D-myo-Inositol 1,3,4-trisphosphate; D-myo-Inositol 1,4,5-trisphosphate; 1D-myo-Inositol 1,3,4,5-tetrakisphosphate; 1-Phosphatidyl-1D-myo-inositol 4-phosphate; 1D-myo-Inositol 1,3,4,5,6-pentakisphosphate; myo-Inositol 4-phosphate; D-Bornesitol; L-Bornesitol; 1D-myo-Inositol 3-phosphate; D-myo-Inositol 1,3-bisphosphate; D-myo-Inositol 3,4-bisphosphate; 3D-3,5/4-Trihydroxycyclohexane-1,2-dione; 1D-myo-Inositol 1,3,4,6-tetrakisphosphate; 1D-myo-Inositol 3,4,5,6-tetrakisphosphate; 1-Phosphatidyl-1D-myo-inositol 3-phosphate; D-myo-Inositol 1,2,4,5,6-pentakisphosphate; Inositol 1,2,3,5,6-pentakisphosphate; 1-Phosphatidyl-D-myo-inositol 4,5-bisphosphate; Phosphatidylinositol-3,4,5-trisphosphate; scyllo-Inositol; 2-Deoxy-5-keto-D-gluconic acid; 2-Deoxy-5-keto-D-gluconic acid 6-phosphate; 1-Diphosinositol pentakisphosphate; 5-PP-InsP5; 1-Phosphatidyl-1D-myo-inositol 3,4-bisphosphate; 1D-myo-Inositol 1,4,5,6-tetrakisphosphate; 1-Phosphatidyl-1D-myo-inositol 3,5-bisphosphate; 1-Phosphatidyl-1D-myo-inositol 5-phosphate; 5-Deoxy-D-glucuronate; CDP-1L-myo-inositol; Bis(1L-myo-inositol)-3,1'-phosphate 1-phosphate; 1D-chiro-Inositol; 1-Keto-D-chiro-inositol; 1D-myo-Inositol 1,5-bis(diphosphate) 2,3,4,6-tetrakisphosphate; 3-Dehydro-scyllo-inosose; 5-Dehydro-L-gluconate

[Related pathways]
  Glycolysis / Gluconeogenesis; Citrate cycle (TCA cycle); Pentose and glucuronate interconversions; Glycerophospholipid metabolism
